Target: A6K6K7
Organism: Rattus norvegicus (translated from human by orthology)
Identifier: A6K6K7

Regulation collected from pathway and interaction resources:
1. E2f4 regulates transcription of A6K6K7 [HTRIdb; PMID 17531812]